A KEGG organism pathway
Organism: Staphylococcus pseudintermedius HKU10-03 (Prokaryotes > Bacteria > Bacilli > Staphylococcus)
The steps and any description are KEGG's general ones. This genome's genes are matched to them by orthology.

[Reactions]
Phosphatidate => CDP-diacylglycerol. CTP + Phosphatidate <=> Diphosphate + CDP-diacylglycerol (R01799, EC 2.7.7.41). Catalysed by phosphatidate cytidylyltransferase: SPSINT_0987.
1,2-Diacyl-sn-glycerol => Phosphatidate. ATP + 1,2-Diacyl-sn-glycerol <=> ADP + Phosphatidate (R02240, EC 2.7.1.107). Catalysed by diacylglycerol kinase (ATP): SPSINT_1652.
Phosphatidylcholine => Choline phosphate + 1,2-Diacyl-sn-glycerol. Phosphatidylcholine + H2O <=> 1,2-Diacyl-sn-glycerol + Choline phosphate (R01312, EC 3.1.4.3). Catalysed by phospholipase C: SPSINT_0234.
sn-Glycero-3-phosphocholine => sn-Glycerol 3-phosphate + Choline. sn-Glycero-3-phosphocholine + H2O <=> Choline + sn-Glycerol 3-phosphate (R01030, EC 3.1.4.46). Catalysed by glycerophosphoryl diester phosphodiesterase: SPSINT_0646, SPSINT_0829, SPSINT_1046, SPSINT_1490.
sn-Glycerol 3-phosphate <=> Glycerone phosphate. sn-Glycerol 3-phosphate + NAD+ <=> Glycerone phosphate + NADH + H+ (R00842, EC 1.1.1.94). Catalysed by glycerol-3-phosphate dehydrogenase (NAD(P)+): SPSINT_1175.
1-Acyl-sn-glycerol 3-phosphate => Phosphatidate. Phosphatidate + CoA <=> 1-Acyl-sn-glycerol 3-phosphate + Acyl-CoA (R02241, EC 2.3.1.51). Catalysed by 1-acyl-sn-glycerol-3-phosphate acyltransferase: SPSINT_1495.
sn-Glycerol 1-phosphate => Heptaprenylglyceryl phosphate. sn-Glycerol 1-phosphate + all-trans-Heptaprenyl diphosphate <=> Heptaprenylglyceryl phosphate + Diphosphate (R12699, EC 2.5.1.-). Catalysed by heptaprenylglyceryl phosphate synthase: SPSINT_1660.
Heptaprenylglycerol => Diacetylheptaprenylglycerol. Heptaprenylglycerol + 2 Acetyl-CoA <=> Diacetylheptaprenylglycerol + 2 CoA (R12701, EC 2.3.1.-). Catalysed by heptaprenylglycerol acetyltransferase: SPSINT_0474.
sn-Glycerol 3-phosphate <=> Glycerone phosphate. sn-Glycerol 3-phosphate + NADP+ <=> Glycerone phosphate + NADPH + H+ (R00844, EC 1.1.1.94). Catalysed by glycerol-3-phosphate dehydrogenase (NAD(P)+): SPSINT_1175.
sn-Glycerol 3-phosphate <=> Glycerone phosphate. sn-Glycerol 3-phosphate + FAD <=> Glycerone phosphate + FADH2 (R00848, EC 1.1.5.3). Catalysed by glycerol-3-phosphate dehydrogenase: SPSINT_1034.
sn-Glycerol 3-phosphate => CDP-glycerol. CTP + sn-Glycerol 3-phosphate <=> Diphosphate + CDP-glycerol (R00856, EC 2.7.7.39). Catalysed by glycerol-3-phosphate cytidylyltransferase: SPSINT_0349.
sn-Glycerol 3-phosphate => 1-Acyl-sn-glycerol 3-phosphate. Acyl phosphate + sn-Glycerol 3-phosphate <=> 1-Acyl-sn-glycerol 3-phosphate + Orthophosphate (R12241, EC 2.3.1.275). Catalysed by acyl phosphate:glycerol-3-phosphate acyltransferase: SPSINT_1082.
Phosphatidylethanolamine => Ethanolamine phosphate + 1,2-Diacyl-sn-glycerol. Phosphatidylethanolamine + H2O <=> 1,2-Diacyl-sn-glycerol + Ethanolamine phosphate (R02052, EC 3.1.4.3). Catalysed by phospholipase C: SPSINT_0234.
sn-Glycero-3-phosphoethanolamine => Ethanolamine + sn-Glycerol 3-phosphate. sn-Glycero-3-phosphoethanolamine + H2O <=> Ethanolamine + sn-Glycerol 3-phosphate (R01470, EC 3.1.4.46). Catalysed by glycerophosphoryl diester phosphodiesterase: SPSINT_0646, SPSINT_0829, SPSINT_1046, SPSINT_1490.
CDP-diacylglycerol => Phosphatidylglycerophosphate. CDP-diacylglycerol + sn-Glycerol 3-phosphate <=> CMP + Phosphatidylglycerophosphate (R01801, EC 2.7.8.5). Catalysed by CDP-diacylglycerol---glycerol-3-phosphate 3-phosphatidyltransferase: SPSINT_1013.
Phosphatidylglycerophosphate => Phosphatidylglycerol. Phosphatidylglycerophosphate + H2O <=> Phosphatidylglycerol + Orthophosphate (R02029, EC 3.1.3.27). Catalysed by phosphatidylglycerophosphatase: SPSINT_1366.
Phosphatidylglycerol => 1,2-Diacyl-sn-glycerol + 1,2-Diacyl-sn-glycerol. Phosphatidylglycerol + H2O <=> 1,2-Diacyl-sn-glycerol + sn-Glycerol 3-phosphate (R02027, EC 3.1.4.3). Catalysed by phospholipase C: SPSINT_0234.
Phosphatidylglycerol => Cardiolipin. 2 Phosphatidylglycerol <=> Cardiolipin + Glycerol (R07390, EC 2.7.8.-). Catalysed by cardiolipin synthase A/B: SPSINT_1751, SPSINT_2244.

[Other genes on the map]
Lysophospholipase (SPSINT_1530): Monoglyceride lipase; putative [K01048; EC 3.1.1.5]

This pathway is Glycerophospholipid metabolism - Staphylococcus pseudintermedius HKU10-03.
KEGG pathway ssd00564
Class: Metabolism > Lipid metabolism
